# Mismatch repair - Stutzerimonas frequens
KEGG pathway psed03430
Organism: Stutzerimonas frequens (Prokaryotes > Bacteria > other Gammaproteobacteria > Stutzerimonas)
The steps and any description are KEGG's general ones. This genome's genes are matched to them by orthology.
Only part of this genome's gene assignments is listed here.
Class: Genetic Information Processing > Replication and repair

[Genes]
- DM292_13475: exodeoxyribonuclease I [K01141; EC 3.1.11.1]
- DM292_10175: DNA ligase (NAD(+)) LigA [K01972; EC 6.5.1.2]
- DM292_20845: NAD-dependent DNA ligase LigB [K01972; EC 6.5.1.2]
- DM292_11790: DNA polymerase III subunit alpha [K02337; EC 2.7.7.7]
- DM292_19155: DNA polymerase III subunit beta [K02338; EC 2.7.7.7]
- DM292_03340: DNA polymerase III subunit chi [K02339; EC 2.7.7.7]
- DM292_00440: DNA polymerase III subunit delta [K02340; EC 2.7.7.7]
- DM292_05675: DNA polymerase III subunit delta' [K02341; EC 2.7.7.7]
- DM292_08125: DNA polymerase III subunit epsilon [K02342; EC 2.7.7.7]
- DM292_20995: 3'-5' exonuclease [K02342; EC 2.7.7.7]
- DM292_10370: DNA polymerase III subunit gamma/tau [K02343; EC 2.7.7.7]
- mutS (DM292_12025): DNA mismatch repair protein MutS [K03555]
- DM292_00915: DNA mismatch repair endonuclease MutL [K03572]
- DM292_03575: exodeoxyribonuclease VII large subunit [K03601; EC 3.1.11.6]
- DM292_00725: exodeoxyribonuclease VII small subunit [K03602; EC 3.1.11.6]
- DM292_17940: DNA helicase II [K03657; EC 5.6.2.4]
- recJ (DM292_04925): single-stranded-DNA-specific exonuclease [K07462; EC 3.1.-.-]
